N(7)-methylguanine-tRNA biosynthesis in Mikania micrantha

Class: tRNA modification. Proteins placed by automatic annotation (unreviewed entries).

Member: tRNA (guanine(46)-N(7))-methyltransferase (EC 2.1.1.33). Genes: E3N88_01435 (A0A5N6Q124)
  guanosine(46) in tRNA + S-adenosyl-L-methionine = N(7)-methylguanosine(46) in tRNA + S-adenosyl-L-homocysteine [RHEA:42708]
Other members. Genes: E3N88_36497 (A0A5N6M416)
